2-deoxy-D-ribose 1-phosphate degradation in Peptoniphilus asaccharolyticus DSM 20463

Class: Carbohydrate degradation. Proteins placed by automatic annotation (unreviewed entries).

Sub-pathway: D-glyceraldehyde 3-phosphate and acetaldehyde from 2-deoxy-alpha-D-ribose 1-phosphate
Step 2 of 2: deoxyribose-phosphate aldolase (EC 4.1.2.4). Genes: deoC (SAMN00017477_0369, A0A1W1UKK5)
  2-deoxy-D-ribose 5-phosphate = D-glyceraldehyde 3-phosphate + acetaldehyde [RHEA:12821]
